Pathway: Ascorbate and aldarate metabolism - Ochrobactrum quorumnocens
KEGG pathway och00053
Organism: Ochrobactrum quorumnocens (Prokaryotes > Bacteria > Alphaproteobacteria > Ochrobactrum)
Genes are placed on KEGG's reference pathway by orthology. The organism may not use every step.
Class: Metabolism > Carbohydrate metabolism

UDP-GlcA/GalA biosynthesis, UDP-Glc => UDP-GlcA => UDP-GalA (module M00999, complete in this genome)
Step 1: UDP-glucose => UDP-glucuronate. UDP-glucose + H2O + 2 NAD+ <=> UDP-glucuronate + 2 NADH + 2 H+ (R00286, EC 1.1.1.22). Catalysed by UDPglucose 6-dehydrogenase: CES85_1605, CES85_2962.
Step 2: UDP-glucuronate <=> UDP-D-galacturonate (R01385, EC 5.1.3.6). Catalysed by UDP-glucuronate 4-epimerase: CES85_0566.

Further reactions
  L-Gulonate <=> L-Gulono-1,4-lactone. L-Gulono-1,4-lactone + H2O <=> L-Gulonate (R02933, EC 3.1.1.17). Catalysed by gluconolactonase: CES85_4016.
  L-Galactose => L-Galactono-1,4-lactone. L-Galactose + NAD+ <=> L-Galactono-1,4-lactone + NADH + H+ (R07675, EC 1.1.1.122). Catalysed by D-threo-aldose 1-dehydrogenase: pld1 (CES85_0301).
  D-Glucuronolactone <=> D-Glucarate. D-Glucuronolactone + NAD+ + 2 H2O <=> D-Glucarate + NADH + H+ (R02957, EC 1.2.1.3). Catalysed by aldehyde dehydrogenase (NAD+): CES85_3540, CES85_0841, CES85_5003, CES85_4130, CES85_4353, CES85_3100, CES85_5699, CES85_2763.
  5-Dehydro-4-deoxy-D-glucarate <=> 2,5-Dioxopentanoate. 5-Dehydro-4-deoxy-D-glucarate <=> 2,5-Dioxopentanoate + H2O + CO2 (R02279, EC 4.2.1.41). Catalysed by 5-dehydro-4-deoxyglucarate dehydratase: kdgD (CES85_3618).
  2,5-Dioxopentanoate <=> 2-Oxoglutarate. 2,5-Dioxopentanoate + NADP+ + H2O <=> 2-Oxoglutarate + NADPH + H+ (R00264, EC 1.2.1.26, 1.2.1.3). Catalysed by aldehyde dehydrogenase (NAD+): CES85_3540, CES85_0841, CES85_5003, CES85_4130, CES85_4353, CES85_3100, CES85_5699, CES85_2763; 2,5-dioxopentanoate dehydrogenase: CES85_4598.
  D-Galacturonate => D-Galactaro-1,5-lactone. D-Galacturonate + NAD+ <=> D-Galactaro-1,5-lactone + NADH + H+ (R10841, EC 1.1.1.203). Catalysed by uronate dehydrogenase: udh (CES85_2646).
  3-Dehydro-L-gulonate => 3-Dehydro-L-gulonate 6-phosphate. 3-Dehydro-L-gulonate + ATP <=> 3-Dehydro-L-gulonate 6-phosphate + ADP (R07127, EC 2.7.1.53). Catalysed by L-xylulokinase: CES85_5826, CES85_2767.

Modules complete in this genome
  UDP-GlcA/GalA biosynthesis, UDP-Glc => UDP-GlcA => UDP-GalA (M00999)
